MapMan bin: Cell wall organisation > pectin > modification and degradation > polygalacturonase activities > polygalacturonase (QRT3)
Species: Cenchrus purpureus
Database: MapMan bin assignment (PLAZA 5.0)
Identifier: 21.3.5.1.2
Parent bin: Cell wall organisation > pectin > modification and degradation > polygalacturonase activities

Genes assigned to this bin (5):
- GWHGAORA021437
- GWHGAORA021483
- GWHGAORA063078
- GWHGAORA021482
- GWHGAORA063046
